# IFN-TAU
Organism: Bos taurus

Receptors in cell-cell communication lists:
IFNAR1 (Interferon alpha/beta receptor 1): listed by ConnectomeDB2025; inferred from the human pair; PMID 17174979, 1834641
IFNAR2 (Interferon alpha/beta receptor 2): listed by ConnectomeDB2025; inferred from the human pair; PMID 17174979, 21854986